Hydrogen sulfide biosynthesis in Mariniphaga sediminis

Class: Sulfur metabolism. Proteins placed by automatic annotation (unreviewed entries).

Sub-pathway: sulfite from sulfate
Step 1 of 3: sulfate adenylyltransferase (EC 2.7.7.4). Genes: cysD (D1164_02250, A0A399D5U9)
  sulfate + ATP + H(+) = adenosine 5'-phosphosulfate + diphosphate [RHEA:18133]
Step 1 of 3: sulfate adenylyltransferase (EC 2.7.7.4); adenylyl-sulfate kinase (EC 2.7.1.25). Genes: cysN (D1164_02240, A0A399D7M6)
  sulfate + ATP + H(+) = adenosine 5'-phosphosulfate + diphosphate [RHEA:18133]
  adenosine 5'-phosphosulfate + ATP = 3'-phosphoadenylyl sulfate + ADP + H(+) [RHEA:24152]

Sub-pathway: hydrogen sulfide from sulfite (NADPH route)
Step 1 of 1: assimilatory sulfite reductase (NADPH) (EC 1.8.1.2). Genes: cysI (D1164_11800, A0A399D3G3)
  hydrogen sulfide + 3 NADP(+) + 3 H2O = sulfite + 3 NADPH + 4 H(+) [RHEA:13801]
